Organism: Mimulus guttatus
Source: PlantRegMap
Method: promoter scan with the factor's binding motif, no further support

Genes with the motif in their promoter (664):
Migut.E00750, Migut.J01141, Migut.D01887, Migut.J00067, Migut.I00329, Migut.M00182, Migut.E00319, Migut.F00563, Migut.M00841, Migut.F00709, Migut.C00316, Migut.M01242, Migut.H00572, Migut.L00086, Migut.D01897, Migut.D01568, Migut.B01359, Migut.B00168, Migut.D00549, Migut.D02197, Migut.K00496, Migut.I00076, Migut.K00713, Migut.G00652, Migut.C01156,
Migut.D01054, Migut.M00478, Migut.K00879, Migut.M00825, Migut.J00158, Migut.J01660, Migut.F01956, Migut.L01147, Migut.N02795, Migut.M00210, Migut.I00026, Migut.B00397, Migut.I00042, Migut.H00084, Migut.A01171, Migut.B00446, Migut.N01018, Migut.L00721, Migut.L01884, Migut.M01002, Migut.F00620, Migut.L00722, Migut.J00392, Migut.F01940, Migut.N02147,
Migut.N00778, Migut.F00426, Migut.K00938, Migut.B01479, Migut.G00568, Migut.H00501, Migut.H00439, Migut.N03036, Migut.I00501, Migut.N00959, Migut.D00476, Migut.G00740, Migut.M00269, Migut.N02122, Migut.L00266, Migut.F01281, Migut.B00819, Migut.F00305, Migut.B01169, Migut.F01838, Migut.J01612, Migut.N01181, Migut.E01455, Migut.N02439, Migut.B00223,
Migut.L00164, Migut.D01604, Migut.J01428, Migut.I00823, Migut.E00826, Migut.E00718, Migut.C00055, Migut.A01054, Migut.B01509, Migut.N01993, Migut.H02234, Migut.C00155, Migut.J00121, Migut.E01362, Migut.K01243, Migut.M01599, Migut.N02716, Migut.N00424, Migut.J00860, Migut.N00386, Migut.B01538, Migut.F01015, Migut.D01489, Migut.E00437, Migut.G00501,
Migut.M00313, Migut.E00436, Migut.O00506, Migut.C00027, Migut.M01491, Migut.A00438, Migut.D00605, Migut.E00051, Migut.G01013, Migut.N02031, Migut.F00839, Migut.E01654, Migut.N01177, Migut.F01444, Migut.L01979, Migut.D01710, Migut.D00510, Migut.H00940, Migut.M00829, Migut.L01219, Migut.F00591, Migut.C00406, Migut.C00400, Migut.H00402, Migut.L01267,
Migut.B01029, Migut.J01450, Migut.G00166, Migut.H00988, Migut.N02654, Migut.D02495, Migut.A01059, Migut.B00958, Migut.J01288, Migut.D01108, Migut.M00755, Migut.D01927, Migut.E00644, Migut.C01010, Migut.H02357, Migut.G01280, Migut.J01185, Migut.E00557, Migut.F00853, Migut.O00787, Migut.M01071, Migut.N02614, Migut.M00514, Migut.M01915, Migut.G01173,
Migut.H00361, Migut.B01106, Migut.N02484, Migut.J01131, Migut.C00016, Migut.O00414, Migut.I00939, Migut.I00044, Migut.F00878, Migut.D01176, Migut.B01755, Migut.I00928, Migut.K00063, Migut.H00865, Migut.F00031, Migut.G00704, Migut.F00247, Migut.E00144, Migut.A00275, Migut.J01318, Migut.F00946, Migut.D01299, Migut.M01025, Migut.E00633, Migut.J00020,
Migut.F00888, Migut.H00403, Migut.I00513, Migut.M00542, Migut.I00655, Migut.A00973, Migut.G00547, Migut.N00566, Migut.D01638, Migut.F01749, Migut.N01946, Migut.E00894, Migut.N01017, Migut.A00059, Migut.F01406, Migut.H00749, Migut.D00965, Migut.G00908, Migut.A01156, Migut.B00608, Migut.B00169, Migut.K00988, Migut.L01722, Migut.I00674, Migut.B00417,
Migut.H01369, Migut.E01822, Migut.H01991, Migut.N02646, Migut.N01283, Migut.N00200, Migut.M01248, Migut.J00479, Migut.J01605, Migut.B00650, Migut.I00487, Migut.A00459, Migut.N01030, Migut.I00825, Migut.D02125, Migut.K00724, Migut.E01136, Migut.N00583, Migut.I00301, Migut.N03109, Migut.I00603, Migut.B01033, Migut.N00271, Migut.E01064, Migut.H00547,
Migut.J00833, Migut.N03047, Migut.H01828, Migut.L00915, Migut.J01231, Migut.J00021, Migut.D00134, Migut.K00704, Migut.A00093, Migut.J01281, Migut.B00314, Migut.M00558, Migut.L00833, Migut.E00936, Migut.G00532, Migut.G01222, Migut.K01100, Migut.J01418, Migut.E01683, Migut.B00775, Migut.M01190, Migut.K00151, Migut.J01162, Migut.C00877, Migut.E01289,
Migut.E01672, Migut.B00582, Migut.O00473, Migut.F01105, Migut.N00272, Migut.H00125, Migut.D01146, Migut.C01240, Migut.L00423, Migut.J01688, Migut.G00685, Migut.D02078, Migut.K00614, Migut.K01421, Migut.M00999, Migut.A00420, Migut.B01536, Migut.L01829, Migut.C00586, Migut.B00009, Migut.F00376, Migut.F01071, Migut.O00692, Migut.E01171, Migut.F01199,
Migut.L01196, Migut.J00366, Migut.D01730, Migut.E01116, Migut.H02179, Migut.O00330, Migut.L00299, Migut.E01776, Migut.B00978, Migut.F00894, Migut.G00868, Migut.N03262, Migut.H00375, Migut.E01478, Migut.K00082, Migut.D02015, Migut.I00856, Migut.H00223, Migut.G01199, Migut.B01064, Migut.C01172, Migut.C01100, Migut.I00680, Migut.D00568, Migut.K00796,
Migut.O00014, Migut.M00206, Migut.F01243, Migut.L01986, Migut.N01394, Migut.G00531, Migut.K00325, Migut.L00800, Migut.A00463, Migut.J01550, Migut.G00417, Migut.D01219, Migut.F00960, Migut.L00065, Migut.D01031, Migut.N02259, Migut.G00688, Migut.M00318, Migut.D00680, Migut.D00944, Migut.H01548, Migut.O00260, Migut.K01002, Migut.B01786, Migut.H02370,
Migut.F00983, Migut.D01828, Migut.J00036, Migut.H00456, Migut.H00740, Migut.D00868, Migut.F01191, Migut.B00743, Migut.I00306, Migut.O00800, Migut.M01165, Migut.B00218, Migut.N02809, Migut.A00938, Migut.H00681, Migut.N01693, Migut.D01239, Migut.D00878, Migut.D00416, Migut.B00280, Migut.O00195, Migut.F01360, Migut.E01607, Migut.H00363, Migut.H01456,
Migut.E00634, Migut.I00433, Migut.H01377, Migut.B00766, Migut.J00470, Migut.N02080, Migut.H01995, Migut.I00056, Migut.N02471, Migut.E01092, Migut.N01729, Migut.N00031, Migut.E00396, Migut.C00966, Migut.J00437, Migut.F01362, Migut.M01321, Migut.N03041, Migut.L01245, Migut.N01656, Migut.A00801, Migut.H01352, Migut.H02360, Migut.J01274, Migut.M01524,
Migut.L00402, Migut.B00338, Migut.N02040, Migut.M01892, Migut.C00340, Migut.N03121, Migut.J01100, Migut.F01004, Migut.H00413, Migut.N01113, Migut.M01033, Migut.D00705, Migut.F00427, Migut.K00687, Migut.N03238, Migut.G00738, Migut.N00518, Migut.L00852, Migut.F01646, Migut.C00491, Migut.G01078, Migut.B01171, Migut.H02227, Migut.E00273, Migut.I00322,
Migut.M01168, Migut.D01032, Migut.C01061, Migut.B01487, Migut.D00574, Migut.H01229, Migut.M01738, Migut.N01844, Migut.F00915, Migut.L01519, Migut.A00361, Migut.F02002, Migut.M01488, Migut.F01382, Migut.E00777, Migut.F01418, Migut.D00849, Migut.D02372, Migut.M00722, Migut.F00612, Migut.M00284, Migut.H00384, Migut.D01019, Migut.L01417, Migut.F01146,
Migut.D00036, Migut.H02228, Migut.E01065, Migut.K01130, Migut.J00717, Migut.N02966, Migut.F00347, Migut.B00260, Migut.H01929, Migut.I00535, Migut.B00823, Migut.H02003, Migut.C00570, Migut.E01632, Migut.C00472, Migut.B01645, Migut.N01843, Migut.B00517, Migut.H01619, Migut.L01709, Migut.D00467, Migut.B00174, Migut.H00395, Migut.M00605, Migut.G00719,
Migut.N00292, Migut.I01213, Migut.H01804, Migut.I00608, Migut.K00490, Migut.H00270, Migut.N01102, Migut.E01575, Migut.B00741, Migut.M01446, Migut.L01635, Migut.M01759, Migut.M00737, Migut.I00471, Migut.F00172, Migut.H01032, Migut.D02188, Migut.H01601, Migut.A01160, Migut.A01109, Migut.J00388, Migut.C01020, Migut.L01664, Migut.N00619, Migut.E01262,
Migut.M00565, Migut.H02124, Migut.G01259, Migut.E01294, Migut.M00248, Migut.D00927, Migut.B01916, Migut.G01266, Migut.N01715, Migut.J00138, Migut.N01263, Migut.E00882, Migut.L00997, Migut.L01059, Migut.N02582, Migut.J01110, Migut.E00845, Migut.L01971, Migut.G00910, Migut.F00738, Migut.L01318, Migut.E00965, Migut.E00556, Migut.L00072, Migut.O00245,
Migut.K00856, Migut.C00971, Migut.L00964, Migut.D00398, Migut.N02970, Migut.M01539, Migut.C00735, Migut.M00139, Migut.B01767, Migut.A01166, Migut.L00333, Migut.A01170, Migut.F01962, Migut.M00046, Migut.G00666, Migut.M00326, Migut.H00877, Migut.N03239, Migut.J01256, Migut.O00236, Migut.I00016, Migut.K01172, Migut.G01045, Migut.F01553, Migut.H00227,
Migut.A00683, Migut.N03269, Migut.F00237, Migut.B01290, Migut.H00120, Migut.F01010, Migut.B00367, Migut.H00810, Migut.H01545, Migut.D02548, Migut.M00438, Migut.N01372, Migut.G00521, Migut.N00695, Migut.N03099, Migut.B01051, Migut.E01005, Migut.B01635, Migut.H01071, Migut.J00083, Migut.A01204, Migut.J00820, Migut.N02006, Migut.A00861, Migut.B00457,
Migut.G00671, Migut.D02396, Migut.A00920, Migut.N01797, Migut.M01093, Migut.B00453, Migut.M01532, Migut.D00846, Migut.I00522, Migut.K01422, Migut.J01126, Migut.K01362, Migut.K00720, Migut.M00489, Migut.M00515, Migut.E00466, Migut.H00068, Migut.G00832, Migut.K00391, Migut.H01730, Migut.K00598, Migut.H02246, Migut.N00385, Migut.B00638, Migut.J01144,
Migut.M01115, Migut.B01356, Migut.N01344, Migut.B00394, Migut.H00986, Migut.A00037, Migut.N02744, Migut.F00267, Migut.E00274, Migut.H00158, Migut.H00316, Migut.M01216, Migut.E00854, Migut.B01477, Migut.N02165, Migut.B00791, Migut.N03056, Migut.G00654, Migut.C00818, Migut.F01519, Migut.H00944, Migut.J01329, Migut.G00949, Migut.M01706, Migut.E00911,
Migut.A00421, Migut.C00773, Migut.O00761, Migut.K01451, Migut.N02335, Migut.N00293, Migut.M00955, Migut.M00525, Migut.N02923, Migut.J00272, Migut.I00296, Migut.O00233, Migut.K01263, Migut.F01290, Migut.C00057, Migut.G00796, Migut.B01544, Migut.M00610, Migut.K00456, Migut.J00273, Migut.D00517, Migut.N02498, Migut.J01556, Migut.L00792, Migut.I00678,
Migut.G00375, Migut.G00050, Migut.D02491, Migut.B00842, Migut.N02675, Migut.L00703, Migut.M00735, Migut.N00925, Migut.O00850, Migut.G01113, Migut.K00674, Migut.M00351, Migut.J01558, Migut.G00203, Migut.G01242, Migut.F00998, Migut.F01022, Migut.B00372, Migut.E00209, Migut.H00341, Migut.F01242, Migut.N03221, Migut.C01265, Migut.F01588, Migut.J00916,
Migut.B00413, Migut.C00013, Migut.K00103, Migut.B01287, Migut.A00418, Migut.H00750, Migut.F01425, Migut.C00615, Migut.N01808, Migut.B00991, Migut.H00716, Migut.N01879, Migut.I00699, Migut.D00854

Regulon: Migut.B01512 targets
